Nitrate reduction (assimilation) in Nocardia pseudobrasiliensis

Class: Nitrogen metabolism. Proteins placed by automatic annotation (unreviewed entries).

Member: assimilatory sulfite reductase (ferredoxin) (EC 1.8.7.1). Genes: DFR76_101307 (A0A370IDG8)
  hydrogen sulfide + 6 oxidized [2Fe-2S]-[ferredoxin] + 3 H2O = sulfite + 6 reduced [2Fe-2S]-[ferredoxin] + 7 H(+) [RHEA:23132]
